Pathway: Biotin metabolism - Thalassobaculum sp. OXR-137
KEGG pathway thar00780
Organism: Thalassobaculum sp. OXR-137 (Prokaryotes > Bacteria > Alphaproteobacteria > Thalassobaculum)
The steps and any description are KEGG's general ones. This genome's genes are matched to them by orthology.
Class: Metabolism > Metabolism of cofactors and vitamins

Biotin (vitamin H or vitamin B7) is the essential cofactor of biotin-dependent carboxylases, such as pyruvate carboxylase and acetyl-CoA carboxylase. Mammals cannot synthesize biotin, while in bacteria, fungi, and plants it is synthesized from pimelate thioester through different pathways. In E. coli and many organisms, pimelate thioester is derived from malonyl-ACP. The pathway starts with the methylation to malonyl-ACP methyl ester, followed by the fatty acid chain elongation cycle to form pimeloyl-ACP methyl ester, which is then demethylated to form pimeloyl-ACP. Pimeloyl-ACP is converted to biotin through the final four steps in the biotin bicyclic ring assembly, which are conserved among biotin-producing organisms. In B. subtilis, biotin is derived from pimeloyl-ACP formed by oxidative cleavage of long-chain acyl-ACPs. Some bacteria synthesize biotin from pimeloyl-CoA derived from pimelate. Biotin is covalently attached to biotin-dependent carboxylase by biotin protein ligase, also known as holocarboxylase synthase in mammals, to form an active holocarboxylase. After degradation of the biotinylated carboxylase into biocytin, it is further degraded by biotinidase to release free biotin, which is recycled in holocarboxylase synthesis. Biotin is catabolized by beta-oxidation of the valeric acid side chain or oxidation of sulfur in the heterocyclic ring.

Pimeloyl-ACP biosynthesis, BioC-BioH pathway, malonyl-ACP => pimeloyl-ACP (module M00572, partly present):
1) Malonyl-[acyl-carrier protein] => Malonyl-[acp] methyl ester. Reaction R09543. No gene is listed for this step.
2) Malonyl-[acp] methyl ester => 3-Ketoglutaryl-[acp] methyl ester. Malonyl-[acp] methyl ester + Malonyl-[acyl-carrier protein] <=> 3-Ketoglutaryl-[acp] methyl ester + CO2 + Acyl-carrier protein (R10115, EC 2.3.1.179, 2.3.1.41). Catalysed by 3-oxoacyl-[acyl-carrier-protein] synthase I: fabB (T8K17_05875); 3-oxoacyl-[acyl-carrier-protein] synthase II: fabF (T8K17_20755).
3) 3-Ketoglutaryl-[acp] methyl ester => 3-Hydroxyglutaryl-[acp] methyl ester. 3-Ketoglutaryl-[acp] methyl ester + NADPH + H+ <=> 3-Hydroxyglutaryl-[acp] methyl ester + NADP+ (R10116, EC 1.1.1.100). Catalysed by 3-oxoacyl-[acyl-carrier protein] reductase: T8K17_01115, T8K17_01200, T8K17_14615, fabG (T8K17_14665), T8K17_20285, T8K17_20475, fabG (T8K17_20765).
4) 3-Hydroxyglutaryl-[acp] methyl ester => Enoylglutaryl-[acp] methyl ester. 3-Hydroxyglutaryl-[acp] methyl ester <=> Enoylglutaryl-[acp] methyl ester + H2O (R10117, EC 4.2.1.59). Catalysed by 3-hydroxyacyl-[acyl-carrier-protein] dehydratase: fabZ (T8K17_16585).
5) Enoylglutaryl-[acp] methyl ester => Glutaryl-[acp] methyl ester. Enoylglutaryl-[acp] methyl ester + NADPH + H+ <=> Glutaryl-[acp] methyl ester + NADP+ (R10118, EC 1.3.1.10). Catalysed by enoyl-[acyl-carrier protein] reductase I: T8K17_05880, fabI (T8K17_08005), fabI (T8K17_13615).
6) Glutaryl-[acp] methyl ester => 3-Ketopimeloyl-[acp] methyl ester. Glutaryl-[acp] methyl ester + Malonyl-[acyl-carrier protein] <=> 3-Ketopimeloyl-[acp] methyl ester + CO2 + Acyl-carrier protein (R10119, EC 2.3.1.179, 2.3.1.41). Catalysed by 3-oxoacyl-[acyl-carrier-protein] synthase I: fabB; 3-oxoacyl-[acyl-carrier-protein] synthase II: fabF.
7) 3-Ketopimeloyl-[acp] methyl ester => 3-Hydroxypimeloyl-[acp] methyl ester. 3-Ketopimeloyl-[acp] methyl ester + NADPH + H+ <=> 3-Hydroxypimeloyl-[acp] methyl ester + NADP+ (R10120, EC 1.1.1.100). Catalysed by 3-oxoacyl-[acyl-carrier protein] reductase: T8K17_01115, T8K17_01200, T8K17_14615, fabG, T8K17_20285, T8K17_20475.
8) 3-Hydroxypimeloyl-[acp] methyl ester => Enoylpimeloyl-[acp] methyl ester. 3-Hydroxypimeloyl-[acp] methyl ester <=> Enoylpimeloyl-[acp] methyl ester + H2O (R10121, EC 4.2.1.59). Catalysed by 3-hydroxyacyl-[acyl-carrier-protein] dehydratase: fabZ.
9) Enoylpimeloyl-[acp] methyl ester => Pimeloyl-[acyl-carrier protein] methyl ester. Enoylpimeloyl-[acp] methyl ester + NADPH + H+ <=> Pimeloyl-[acyl-carrier protein] methyl ester + NADP+ (R10122, EC 1.3.1.10). Catalysed by enoyl-[acyl-carrier protein] reductase I: T8K17_05880, fabI.
10) Pimeloyl-[acyl-carrier protein] methyl ester => Pimeloyl-[acyl-carrier protein]. Reaction R09725. No gene is listed for this step.

Further reactions:
  Biotin => Biotinyl-5'-AMP. ATP + Biotin <=> Diphosphate + Biotinyl-5'-AMP (R01074, EC 6.3.4.15). Catalysed by BirA family transcriptional regulator, biotin operon repressor / biotin---[acetyl-CoA-carboxylase] ligase: T8K17_05805.
  Biotinyl-5'-AMP => Holo-[carboxylase]. Biotinyl-5'-AMP + Apo-[carboxylase] <=> AMP + Holo-[carboxylase] (R05145, EC 6.3.4.15). Catalysed by BirA family transcriptional regulator, biotin operon repressor / biotin---[acetyl-CoA-carboxylase] ligase: T8K17_05805.
  Biotin sulfoxide => Biotin. Biotin sulfoxide + NADPH + H+ <=> Biotin + NADP+ + H2O (R10127, EC 1.-.-.-). Catalysed by biotin/methionine sulfoxide reductase: T8K17_24385.
